Organism: Actinorugispora endophytica. Proteins placed by automatic annotation (unreviewed entries).

Member: UDP-N-acetylglucosamine diphosphorylase (EC 2.7.7.23); glucosamine-1-phosphate N-acetyltransferase (EC 2.3.1.157). Genes: glmU (EV190_101182, A0A4R6V388)
  N-acetyl-alpha-D-glucosamine 1-phosphate + UTP + H(+) = UDP-N-acetyl-alpha-D-glucosamine + diphosphate [RHEA:13509]
  alpha-D-glucosamine 1-phosphate + acetyl-CoA = N-acetyl-alpha-D-glucosamine 1-phosphate + CoA + H(+) [RHEA:13725]

Pathway: LPS lipid A biosynthesis (bacterial outer membrane biogenesis) in Actinorugispora endophytica.
